One subsystem of EMBL GEMs Arthrobacter nitrophenolicus SJCon, a genome-scale metabolic model of Arthrobacter nitrophenolicus SJCon: 4 reactions and 5 genes.
The model file names no subsystems; reactions are grouped by the subsystem or pathway that their identifiers have in BiGG, VMH, KEGG or MetaCyc, so a group may be only a fragment of its pathway.

1. Beta-glucosidase, EC 3.2.1.74
   H2O + Cellobiose -> 2 D-Glucose  (cytosol)
   Genes: WP_009358476.1

2. Maltose 6  phosphate glucosidase, EC 3.2.1.122
   H2O + Maltose 6'-phosphate -> D-Glucose 6-phosphate + D-Glucose  (cytosol)
   Genes: WP_009357031.1

3. Alpha glucosidase, EC 3.2.1.20
   H2O + Maltose -> 2 D-Glucose  (cytosol)
   Genes: WP_009357140.1 or WP_009359281.1

4. Maltose phosphorylase, EC 2.4.1.8
   Maltose + Phosphate -> D-Glucose + Beta D Glucose 1 phosphate  (cytosol)
   Genes: WP_009359606.1

Genes: WP_009358476.1, WP_009357031.1, WP_009357140.1, WP_009359281.1, WP_009359606.1

Subsystem: Starch and sucrose metabolism